Alanine, aspartate and glutamate metabolism - Nitrobacter winogradskyi
KEGG pathway nwi00250
Organism: Nitrobacter winogradskyi (Prokaryotes > Bacteria > Alphaproteobacteria > Nitrobacter)
The steps and any description are KEGG's general ones. This genome's genes are matched to them by orthology.
Class: Metabolism > Amino acid metabolism

Reactions:
- Succinate semialdehyde => Succinate. Succinate semialdehyde + NAD+ + H2O <=> Succinate + NADH + H+ (R00713, EC 1.2.1.16). Catalysed by succinate-semialdehyde dehydrogenase / glutarate-semialdehyde dehydrogenase: Nwi_1451.
- Succinate semialdehyde => Succinate. Succinate semialdehyde + NADP+ + H2O <=> Succinate + NADPH + H+ (R00714, EC 1.2.1.16, 1.2.1.79). Catalysed by succinate-semialdehyde dehydrogenase / glutarate-semialdehyde dehydrogenase: Nwi_1451.
- L-Glutamate <=> Ammonia + 2-Oxoglutarate. L-Glutamate + NAD+ + H2O <=> 2-Oxoglutarate + Ammonia + NADH + H+ (R00243, EC 1.4.1.3). Catalysed by glutamate dehydrogenase (NAD(P)+): Nwi_2286.
- L-Glutamate <=> Ammonia + 2-Oxoglutarate. L-Glutamate + NADP+ + H2O <=> 2-Oxoglutarate + Ammonia + NADPH + H+ (R00248, EC 1.4.1.13, 1.4.1.3). Catalysed by glutamate dehydrogenase (NAD(P)+): Nwi_2286; glutamate synthase (NADPH) large chain: Nwi_2953; glutamate synthase (NADPH) small chain: Nwi_2954.
- L-Glutamine + 2-Oxoglutarate => L-Glutamate. 2 L-Glutamate + NADP+ <=> L-Glutamine + 2-Oxoglutarate + NADPH + H+ (R00114, EC 1.4.1.13). Catalysed by glutamate synthase (NADPH) large chain: Nwi_2953; glutamate synthase (NADPH) small chain: Nwi_2954.
- L-Glutamate => L-Glutamine. ATP + L-Glutamate + Ammonia <=> ADP + Orthophosphate + L-Glutamine (R00253, EC 6.3.1.2). Catalysed by glutamine synthetase: Nwi_1904.
- L-Glutamine => Ammonia + L-Glutamate. L-Glutamine + H2O <=> L-Glutamate + Ammonia (R00256, EC 3.5.1.2, 6.3.5.5). Catalysed by carbamoyl-phosphate synthase large subunit: Nwi_2449; carbamoyl-phosphate synthase small subunit: Nwi_2446; phosphoribosylformylglycinamidine synthase subunit PurQ / glutaminase: Nwi_1306.
- L-Glutamine => Carbamoyl phosphate. 2 ATP + L-Glutamine + HCO3- + H2O <=> 2 ADP + Orthophosphate + L-Glutamate + Carbamoyl phosphate (R00575, EC 6.3.5.5). Catalysed by carbamoyl-phosphate synthase large subunit: Nwi_2449; carbamoyl-phosphate synthase small subunit: Nwi_2446.
- L-Glutamine => D-Glucosamine 6-phosphate. L-Glutamine + D-Fructose 6-phosphate <=> L-Glutamate + D-Glucosamine 6-phosphate (R00768, EC 2.6.1.16). Catalysed by glutamine---fructose-6-phosphate transaminase (isomerizing): Nwi_1517.
- L-Glutamine => 5-Phosphoribosylamine. 5-Phosphoribosylamine + Diphosphate + L-Glutamate <=> L-Glutamine + 5-Phospho-alpha-D-ribose 1-diphosphate + H2O (R01072, EC 2.4.2.14). Catalysed by amidophosphoribosyltransferase: Nwi_2017.
- (S)-1-Pyrroline-5-carboxylate <=> L-Glutamate. (S)-1-Pyrroline-5-carboxylate + NAD+ + 2 H2O <=> L-Glutamate + NADH + H+ (R00707, EC 1.2.1.88). Catalysed by RHH-type transcriptional regulator, proline utilization regulon repressor / proline dehydrogenase / delta 1-pyrroline-5-carboxylate dehydrogenase: Nwi_3055.
- (S)-1-Pyrroline-5-carboxylate <=> L-Glutamate. (S)-1-Pyrroline-5-carboxylate + NADP+ + 2 H2O <=> L-Glutamate + NADPH + H+ (R00708, EC 1.2.1.88). Catalysed by RHH-type transcriptional regulator, proline utilization regulon repressor / proline dehydrogenase / delta 1-pyrroline-5-carboxylate dehydrogenase: Nwi_3055.
- L-Alanine => Pyruvate. L-Alanine + Glyoxylate <=> Pyruvate + Glycine (R00369, EC 2.6.1.44). Catalysed by alanine-glyoxylate transaminase / serine-glyoxylate transaminase / serine-pyruvate transaminase: Nwi_2413.
- L-Aspartate <=> Oxaloacetate. L-Aspartate + 2-Oxoglutarate <=> Oxaloacetate + L-Glutamate (R00355, EC 2.6.1.1). Catalysed by aspartate aminotransferase: Nwi_2980.
- L-Aspartate => Oxaloacetate. L-Aspartate + H2O + Oxygen <=> Oxaloacetate + Ammonia + Hydrogen peroxide (R00357, EC 1.4.3.16). Catalysed by L-aspartate oxidase: Nwi_2425.
- L-Aspartate => N6-(1,2-Dicarboxyethyl)-AMP. GTP + IMP + L-Aspartate <=> GDP + Orthophosphate + N6-(1,2-Dicarboxyethyl)-AMP (R01135, EC 6.3.4.4). Catalysed by adenylosuccinate synthase: Nwi_2965.
- N6-(1,2-Dicarboxyethyl)-AMP => Fumarate. N6-(1,2-Dicarboxyethyl)-AMP <=> Fumarate + AMP (R01083, EC 4.3.2.2). Catalysed by adenylosuccinate lyase: Nwi_2167.
- L-Aspartate => N-Carbamoyl-L-aspartate. Carbamoyl phosphate + L-Aspartate <=> Orthophosphate + N-Carbamoyl-L-aspartate (R01397, EC 2.1.3.2). Catalysed by aspartate carbamoyltransferase catalytic subunit: Nwi_2007.
- L-Aspartate => N-(L-Arginino)succinate. ATP + L-Citrulline + L-Aspartate <=> AMP + Diphosphate + N-(L-Arginino)succinate (R01954, EC 6.3.4.5). Catalysed by argininosuccinate synthase: Nwi_2803.
- N-(L-Arginino)succinate => Fumarate. N-(L-Arginino)succinate <=> Fumarate + L-Arginine (R01086, EC 4.3.2.1). Catalysed by argininosuccinate lyase: Nwi_0715.

Compounds on the reference map, across all species:
Ammonia; Pyruvate; L-Glutamate; 2-Oxoglutarate; Oxaloacetate; L-Alanine; Succinate; L-Aspartate; L-Glutamine; Fumarate; L-Asparagine; Citrate; Carbamoyl phosphate; Succinate semialdehyde; 4-Aminobutanoate; D-Glucosamine 6-phosphate; D-Aspartate; N-Carbamoyl-L-aspartate; 2-Oxoglutaramate; N-Acetyl-L-aspartate; 2-Oxosuccinamate; 5-Phosphoribosylamine; N-(L-Arginino)succinate; N6-(1,2-Dicarboxyethyl)-AMP; (S)-1-Pyrroline-5-carboxylate; N-Acetylaspartylglutamate; beta-Citryl-L-glutamate; N-Acetylaspartylglutamylglutamate

Related pathways:
- Glycolysis / Gluconeogenesis; Citrate cycle (TCA cycle); Arginine biosynthesis; Purine metabolism; Pyrimidine metabolism; Glycine, serine and threonine metabolism; Monobactam biosynthesis; Lysine biosynthesis; Arginine and proline metabolism; Histidine metabolism; beta-Alanine metabolism; Cyanoamino acid metabolism; D-Amino acid metabolism; Glutathione metabolism; Amino sugar and nucleotide sugar metabolism; Pyruvate metabolism; Glyoxylate and dicarboxylate metabolism; Butanoate metabolism; C5-Branched dibasic acid metabolism; Nicotinate and nicotinamide metabolism; Pantothenate and CoA biosynthesis; Porphyrin metabolism; Nitrogen metabolism
